Peptidoglycan biosynthesis - Sebaldella termitidis
KEGG pathway str00550
Organism: Sebaldella termitidis (Prokaryotes > Bacteria > Fusobacteriota > Sebaldella)
Genes are placed on KEGG's reference pathway by orthology. The organism may not use every step.
Class: Metabolism > Glycan biosynthesis and metabolism

Peptidoglycan is a macromolecule made of long aminosugar strands cross-linked by short peptides. It forms the cell wall in bacteria surrounding the cytoplasmic membrane. The glycan strands are typically comprised of repeating N-acetylglucosamine (GlcNAc) and N-acetylmuramic acid (MurNAc) disaccharides. Each MurNAc is linked to a peptide of three to five amino acid residues. Disaccharide subunits are first assembled on the cytoplasmic side of the bacterial membrane on a polyisoprenoid anchor (lipid I and II). Polymerization of disaccharide subunits by transglycosylases and cross-linking of glycan strands by transpeptidases occur on the other side of the membrane. Bacterial cell wall biosynthesis inhibitors form a major class of antibiotics.

## Reactions
  UDP-N-acetyl-alpha-D-glucosamine => UDP-N-acetyl-3-(1-carboxyvinyl)-D-glucosamine. Phosphoenolpyruvate + UDP-N-acetyl-alpha-D-glucosamine <=> UDP-N-acetyl-3-(1-carboxyvinyl)-D-glucosamine + Orthophosphate (R00660, EC 2.5.1.7). Catalysed by UDP-N-acetylglucosamine 1-carboxyvinyltransferase: Sterm_3085.
  UDP-N-acetyl-3-(1-carboxyvinyl)-D-glucosamine => UDP-N-acetylmuramate. UDP-N-acetylmuramate + NAD+ <=> UDP-N-acetyl-3-(1-carboxyvinyl)-D-glucosamine + NADH + H+ (R03191, EC 1.3.1.98). Catalysed by UDP-N-acetylmuramate dehydrogenase: Sterm_0162.
  UDP-N-acetylmuramate => UDP-N-acetylmuramoyl-L-alanine. ATP + UDP-N-acetylmuramate + L-Alanine <=> ADP + Orthophosphate + UDP-N-acetylmuramoyl-L-alanine (R03193, EC 6.3.2.8). Catalysed by UDP-N-acetylmuramate--alanine ligase: Sterm_0161.
  UDP-N-acetylmuramoyl-L-alanine => UDP-N-acetylmuramoyl-L-alanyl-D-glutamate. ATP + UDP-N-acetylmuramoyl-L-alanine + D-Glutamate <=> ADP + Orthophosphate + UDP-N-acetylmuramoyl-L-alanyl-D-glutamate (R02783, EC 6.3.2.9). Catalysed by UDP-N-acetylmuramoylalanine--D-glutamate ligase: Sterm_0158.
  UDP-N-acetylmuramoyl-L-alanyl-gamma-D-glutamyl-L-lysine + D-Alanyl-D-alanine => UDPMurNAc(oyl-L-Ala-D-gamma-Glu-L-Lys-D-Ala-D-Ala). ATP + UDP-N-acetylmuramoyl-L-alanyl-gamma-D-glutamyl-L-lysine + D-Alanyl-D-alanine <=> ADP + Orthophosphate + UDPMurNAc(oyl-L-Ala-D-gamma-Glu-L-Lys-D-Ala-D-Ala) (R04573, EC 6.3.2.10). Catalysed by UDP-N-acetylmuramoyl-tripeptide--D-alanyl-D-alanine ligase: Sterm_0156.
  UDPMurNAc(oyl-L-Ala-D-gamma-Glu-L-Lys-D-Ala-D-Ala) + di-trans,poly-cis-Undecaprenyl phosphate => MurAc(oyl-L-Ala-D-gamma-Glu-L-Lys-D-Ala-D-Ala)-diphospho-undecaprenol. UDPMurNAc(oyl-L-Ala-D-gamma-Glu-L-Lys-D-Ala-D-Ala) + di-trans,poly-cis-Undecaprenyl phosphate <=> UMP + MurAc(oyl-L-Ala-D-gamma-Glu-L-Lys-D-Ala-D-Ala)-diphospho-undecaprenol (R05629, EC 2.7.8.13). Catalysed by phospho-N-acetylmuramoyl-pentapeptide-transferase: Sterm_0157.
  MurAc(oyl-L-Ala-D-gamma-Glu-L-Lys-D-Ala-D-Ala)-diphospho-undecaprenol => Undecaprenyl-diphospho-N-acetylmuramoyl-(N-acetylglucosamine)-L-alanyl-gamma-D-glutamyl-L-lysyl-D-alanyl-D-alanine. MurAc(oyl-L-Ala-D-gamma-Glu-L-Lys-D-Ala-D-Ala)-diphospho-undecaprenol + UDP-N-acetyl-alpha-D-glucosamine <=> Undecaprenyl-diphospho-N-acetylmuramoyl-(N-acetylglucosamine)-L-alanyl-gamma-D-glutamyl-L-lysyl-D-alanyl-D-alanine + UDP (R05662, EC 2.4.1.227). Catalysed by UDP-N-acetylglucosamine--N-acetylmuramyl-(pentapeptide) pyrophosphoryl-undecaprenol N-acetylglucosamine transferase: Sterm_0160.
  UDP-N-acetylmuramoyl-L-alanyl-D-glutamate => UDP-N-acetylmuramoyl-L-alanyl-gamma-D-glutamyl-meso-2,6-diaminopimelate. ATP + UDP-N-acetylmuramoyl-L-alanyl-D-glutamate + meso-2,6-Diaminoheptanedioate <=> ADP + Orthophosphate + UDP-N-acetylmuramoyl-L-alanyl-gamma-D-glutamyl-meso-2,6-diaminopimelate (R02788, EC 6.3.2.13). Catalysed by UDP-N-acetylmuramoyl-L-alanyl-D-glutamate--2,6-diaminopimelate ligase: Sterm_0384.
  UDP-N-acetylmuramoyl-L-alanyl-gamma-D-glutamyl-meso-2,6-diaminopimelate + D-Alanyl-D-alanine => UDP-N-acetylmuramoyl-L-alanyl-D-glutamyl-6-carboxy-L-lysyl-D-alanyl-D-alanine. ATP + UDP-N-acetylmuramoyl-L-alanyl-gamma-D-glutamyl-meso-2,6-diaminopimelate + D-Alanyl-D-alanine <=> ADP + Orthophosphate + UDP-N-acetylmuramoyl-L-alanyl-D-glutamyl-6-carboxy-L-lysyl-D-alanyl-D-alanine (R04617, EC 6.3.2.10). Catalysed by UDP-N-acetylmuramoyl-tripeptide--D-alanyl-D-alanine ligase: Sterm_0156.
  UDP-N-acetylmuramoyl-L-alanyl-D-glutamyl-6-carboxy-L-lysyl-D-alanyl-D-alanine + di-trans,poly-cis-Undecaprenyl phosphate => Undecaprenyl-diphospho-N-acetylmuramoyl-L-alanyl-D-glutamyl-meso-2,6-diaminopimeloyl-D-alanyl-D-alanine. UDP-N-acetylmuramoyl-L-alanyl-D-glutamyl-6-carboxy-L-lysyl-D-alanyl-D-alanine + di-trans,poly-cis-Undecaprenyl phosphate <=> UMP + Undecaprenyl-diphospho-N-acetylmuramoyl-L-alanyl-D-glutamyl-meso-2,6-diaminopimeloyl-D-alanyl-D-alanine (R05630, EC 2.7.8.13). Catalysed by phospho-N-acetylmuramoyl-pentapeptide-transferase: Sterm_0157.
  Undecaprenyl-diphospho-N-acetylmuramoyl-L-alanyl-D-glutamyl-meso-2,6-diaminopimeloyl-D-alanyl-D-alanine => Undecaprenyl-diphospho-N-acetylmuramoyl-(N-acetylglucosamine)-L-alanyl-D-glutamyl-meso-2,6-diaminopimeloyl-D-alanyl-D-alanine. Undecaprenyl-diphospho-N-acetylmuramoyl-L-alanyl-D-glutamyl-meso-2,6-diaminopimeloyl-D-alanyl-D-alanine + UDP-N-acetyl-alpha-D-glucosamine <=> Undecaprenyl-diphospho-N-acetylmuramoyl-(N-acetylglucosamine)-L-alanyl-D-glutamyl-meso-2,6-diaminopimeloyl-D-alanyl-D-alanine + UDP (R05032, EC 2.4.1.227). Catalysed by UDP-N-acetylglucosamine--N-acetylmuramyl-(pentapeptide) pyrophosphoryl-undecaprenol N-acetylglucosamine transferase: Sterm_0160.
  UDP-N-acetyl-3-(1-carboxyvinyl)-D-glucosamine => UDP-N-acetylmuramate. UDP-N-acetylmuramate + NADP+ <=> UDP-N-acetyl-3-(1-carboxyvinyl)-D-glucosamine + NADPH + H+ (R03192, EC 1.3.1.98). Catalysed by UDP-N-acetylmuramate dehydrogenase: Sterm_0162.
  D-Alanine <=> D-Alanyl-D-alanine. ATP + 2 D-Alanine <=> ADP + Orthophosphate + D-Alanyl-D-alanine (R01150, EC 6.3.2.4). Catalysed by D-alanine-D-alanine ligase: Sterm_0260.
  trans,trans-Farnesyl diphosphate => di-trans,poly-cis-Undecaprenyl diphosphate. trans,trans-Farnesyl diphosphate + 8 Isopentenyl diphosphate <=> di-trans,poly-cis-Undecaprenyl diphosphate + 8 Diphosphate (R06447, EC 2.5.1.31). Catalysed by undecaprenyl diphosphate synthase: Sterm_0052.
  di-trans,poly-cis-Undecaprenyl diphosphate => di-trans,poly-cis-Undecaprenyl phosphate. di-trans,poly-cis-Undecaprenyl diphosphate + H2O <=> di-trans,poly-cis-Undecaprenyl phosphate + Orthophosphate (R05627, EC 3.6.1.27). Catalysed by undecaprenyl-diphosphatase: Sterm_4087.

## Other genes on the map
  Sterm_2011: penicillin-binding protein, 1A family [K05366; EC 2.4.99.28, 3.4.16.4]
  Sterm_0159: cell cycle protein [K03588; EC 2.4.99.28]
  Sterm_2730: rod shape-determining protein RodA [K05837; EC 2.4.99.28]
  Sterm_0178: penicillin-binding protein 2 [K05515; EC 3.4.16.4]
  Sterm_1172: Peptidoglycan glycosyltransferase [K03587; EC 3.4.16.4]
  Sterm_3537: peptidase S11 D-alanyl-D-alanine carboxypeptidase 1 [K07258; EC 3.4.16.4]
  Sterm_3666: peptidase S11 D-alanyl-D-alanine carboxypeptidase 1 [K07258; EC 3.4.16.4]
